Organism: Laetiporus sulphureus 93-53. Proteins placed by automatic annotation (unreviewed entries).

Member: glycogen(starch) synthase (EC 2.4.1.11). Genes: LAESUDRAFT_686308 (A0A165BU04)
  [(1->4)-alpha-D-glucosyl](n) + UDP-alpha-D-glucose = [(1->4)-alpha-D-glucosyl](n+1) + UDP + H(+) [RHEA:18549]
Other members. Genes: LAESUDRAFT_719025 (A0A165I8J4)

Pathway: glycogen biosynthesis (glycan biosynthesis) in Laetiporus sulphureus 93-53.
